Pyridoxal 5'-phosphate salvage in Neptunicella marina

Class: Cofactor metabolism. Proteins placed by automatic annotation (unreviewed entries).

Sub-pathway: pyridoxal 5'-phosphate from pyridoxine 5'-phosphate
Step 1 of 1: pyridoxal 5'-phosphate synthase (EC 1.4.3.5). Genes: pdxH (H8B19_13465, A0A8J6IV23)
  pyridoxine 5'-phosphate + O2 = pyridoxal 5'-phosphate + H2O2 [RHEA:15149]
  pyridoxamine 5'-phosphate + O2 + H2O = pyridoxal 5'-phosphate + H2O2 + NH4(+) [RHEA:15817]
